Glycolysis in Paenibacillus mucilaginosus 3016

Class: Carbohydrate degradation. Proteins placed by automatic annotation (unreviewed entries).

Sub-pathway: D-glyceraldehyde 3-phosphate and glycerone phosphate from D-glucose
Step 2 of 4: glucose-6-phosphate isomerase (EC 5.3.1.9). Genes: pgi (PM3016_582, H6NT08)
  alpha-D-glucose 6-phosphate = beta-D-fructose 6-phosphate [RHEA:11816]
Step 3 of 4: 6-phosphofructokinase (EC 2.7.1.11). Genes: pfkA (PM3016_1902, H6NJ44)
  beta-D-fructose 6-phosphate + ATP = beta-D-fructose 1,6-bisphosphate + ADP + H(+) [RHEA:16109]

Sub-pathway: D-glyceraldehyde 3-phosphate from glycerone phosphate
Step 1 of 1: triose-phosphate isomerase (EC 5.3.1.1). Genes: tpiA (PM3016_199, H6N8Q6)
  D-glyceraldehyde 3-phosphate = dihydroxyacetone phosphate [RHEA:18585]

Sub-pathway: pyruvate from D-glyceraldehyde 3-phosphate
Step 2 of 5: phosphoglycerate kinase (EC 2.7.2.3). Genes: pgk (PM3016_198, H6N8Q5)
  (2R)-3-phosphoglycerate + ATP = (2R)-3-phospho-glyceroyl phosphate + ADP [RHEA:14801]
Step 3 of 5: phosphoglycerate mutase (2,3-diphosphoglycerate-dependent) (EC 5.4.2.11); phosphoglycerate mutase (2,3-diphosphoglycerate-independent) (EC 5.4.2.12). Genes: gpmI (PM3016_200, H6N8Q7)
  (2R)-2-phosphoglycerate = (2R)-3-phosphoglycerate [RHEA:15901]
Step 4 of 5: phosphopyruvate hydratase (EC 4.2.1.11). Genes: eno (PM3016_201, H6N8Q8)
  (2R)-2-phosphoglycerate = phosphoenolpyruvate + H2O [RHEA:10164]
Step 5 of 5: pyruvate kinase (EC 2.7.1.40). Genes: PM3016_1595 (H6N9Y8), PM3016_418 (H6NS96)
  pyruvate + ATP = phosphoenolpyruvate + ADP + H(+) [RHEA:18157]
